Pyridoxal 5'-phosphate biosynthesis in Methanobrevibacter arboriphilus JCM 13429 = DSM 1125

Class: Cofactor biosynthesis. Proteins placed by automatic annotation (unreviewed entries).

Member: pyridoxal 5'-phosphate synthase (glutamine hydrolyzing) (EC 4.3.3.6). Genes: pdxS (MBBAR_5c00340, A0A1V6N3D8)
  aldehydo-D-ribose 5-phosphate + D-glyceraldehyde 3-phosphate + L-glutamine = pyridoxal 5'-phosphate + L-glutamate + phosphate + 3 H2O + H(+) [RHEA:31507]
Member: pyridoxal 5'-phosphate synthase (glutamine hydrolyzing) (EC 4.3.3.6); glutaminase (EC 3.5.1.2). Genes: pdxT (MBBAR_7c00300, A0A1V6N2D1)
  aldehydo-D-ribose 5-phosphate + D-glyceraldehyde 3-phosphate + L-glutamine = pyridoxal 5'-phosphate + L-glutamate + phosphate + 3 H2O + H(+) [RHEA:31507]
  L-glutamine + H2O = L-glutamate + NH4(+) [RHEA:15889]
